Pathway: Calcium signaling pathway - Lepidochelys kempii (Atlantic ridley)
KEGG pathway lkp04020
Organism: Lepidochelys kempii (Atlantic ridley) (Eukaryotes > Animals > Reptiles > Testudines)
Genes are placed on KEGG's reference pathway by orthology. The organism may not use every step.
Only part of this genome's gene assignments is listed here.
Class: Environmental Information Processing > Signal transduction

Interactions and regulation (reference wiring, genes placed by orthology)
  SLC8A2 group (SLC8A2, SLC8A1, SLC8A3, 140914293 [SLC8A]) is linked to Sodium cation and Calcium cation (relation type not given).
  Calcium cation is linked to PLCD4/PLCD3/PLCD1 (relation type not given).
  PLCD4/PLCD3/PLCD1 is linked to ITPR1/ITPR2 via D-myo-Inositol 1,4,5-trisphosphate.
  PLCD4/PLCD3/PLCD1 is linked to PRKCA/PRKCB/PRKCG via Diacylglycerol.
  ITPR1/ITPR2 is linked to Calcium cation (relation type not given).
  PRKCA/PRKCB/PRKCG is linked to Calcium cation (relation type not given).
  CHRM1 group (CHRM1, CHRM3, CHRM5, ADRB1, ADRB2, DRD1, HRH2, HTR5A, HTR6, HTR7, ADORA2A, ADORA2B, DRD5, 140910041 [HRH2], 140910883 [HTR7], 140903520 [DRD5]) activates GNAS/GNAL.
  GNAS/GNAL activates ADCY1 group (ADCY1, ADCY2, ADCY3, ADCY4, ADCY7, ADCY8, ADCY9).
  ADCY1 group is linked to 140900691 [PKA]/140900709 [PKA] via 3',5'-Cyclic AMP.
  140900691 [PKA]/140900709 [PKA] inhibits PLN by phosphorylation.
  PLN inhibits ATP2A2/ATP2A3/ATP2A1.
  ATP2A2/ATP2A3/ATP2A1 is linked to Calcium cation (relation type not given).
  ATP2B4 group (ATP2B4, ATP2B1, ATP2B2, 140916449 [ATP2B]) is linked to Calcium cation (relation type not given).
  STIM1/STIM2 activates ORAI2/ORAI3/140898831 [ORAI1].
  ORAI2/ORAI3/140898831 [ORAI1] is linked to Calcium cation (relation type not given).
  SLN inhibits ATP2A2/ATP2A3/ATP2A1.
  The complex of VDAC1/VDAC2 + PPIF + SLC25A31 group (SLC25A31, SLC25A4, SLC25A6, SLC25A5) is linked to Calcium cation (relation type not given).
  TNNC2 is linked to Calcium cation (relation type not given).
  CACNA1C group (CACNA1C, CACNA1D, CACNA1S, 140901891 [CACNA1F]) is linked to Calcium cation (relation type not given).
  CACNA1C group activates RYR1/RYR2/RYR3.
  RYR1/RYR2/RYR3 is linked to Calcium cation (relation type not given).
  CACNA1A/CACNA1B/CACNA1E is linked to Calcium cation (relation type not given).
  CACNA1G/CACNA1H/CACNA1I is linked to Calcium cation (relation type not given).
  CHRFAM7A group (CHRFAM7A, GRIN1, GRIN2A, GRIN2C, GRIN2D, GRIN3A, GRIN3B, P2RX2, P2RX3, P2RX4, P2RX5, P2RX7, 140911863 [CHRNA7]) is linked to Calcium cation (relation type not given).
  PHKG1 group (PHKG1, PHKG2, PHKB, PHKA2, PHKA1) binds CALML4 group (CALML4, CALML6, CALM3, CALM2, CALM1, 140907006 [CALM], 140914283 [CALM]).
  CALML4 group activates MYLK group (MYLK, MYLK3, MYLK2, 140903986 [MYLK]), PDE1A/PDE1B/PDE1C and ADCY1/ADCY3/ADCY8.
  CALML4 group is linked to Calcium cation (relation type not given).
  CALML4 group binds NOS1/NOS2/NOS3.
  PPP3CC group (PPP3CC, PPP3CA, PPP3CB, PPP3R1) binds CALML4 group.
  PPP3CC group activates NFATC1 group (NFATC1, NFATC2, NFATC3, NFATC4) by dephosphorylation.
  CAMK1G group (CAMK1G, CAMK1D, CAMK1, CAMK2B, CAMK2D, CAMK2G, CAMK2A, CAMK4, 140903299 [CAMK4]) binds CALML4 group.
  EGF group (EGF, PDGFA, PDGFB, PDGFD, PDGFC, FGF1, FGF2, FGF7, FGF22, FGF17, FGF6, FGF9, FGF20, FGF5, FGF10, FGF3, FGF4, FGF8, FGF18, FGF16, FGF19, FGF23, VEGFA, VEGFB, VEGFD, VEGFC, NGF, HGF, MST1, GDNF) activates EGFR group (EGFR, ERBB2, ERBB3, ERBB4, PDGFRA, PDGFRB, FGFR1, FGFR2, FGFR3, FGFR4, FLT1, FLT4, KDR, NTRK1, NTRK2, NTRK3, MET, MST1R, RET, 140917713 [FLT1]).
  EGFR group activates PLCG1/PLCG2/140906297 [PLCG1].
  PLCG1/PLCG2/140906297 [PLCG1] is linked to ITPR1/ITPR2 via D-myo-Inositol 1,4,5-trisphosphate.
  PLCG1/PLCG2/140906297 [PLCG1] is linked to PRKCA/PRKCB/PRKCG via Diacylglycerol.
  F2R group (F2R, BDKRB2, CHRM1, CHRM2, CHRM3, ADRA1A, ADRA1B, ADRA1D, HRH1, HTR2A, HTR2C, HTR2B, AGTR1, GRPR, CCKAR, CXCR4, EDNRA, NTSR1, AVPR1A, AVPR1B, OXTR, PTGER1, PTGER3, PTGFR, TBXA2R, PTAFR, TRHR, LTB4R2, CYSLTR1, CYSLTR2, GRM5, 140915399 [NTSR1], 140903620 [TACR1], 140896409 [TRHR], 140902938 [CYSLTR2]) activates GNA11/140911645 [GNAQ].
  GNA11/140911645 [GNAQ] activates PLCB4 group (PLCB4, PLCB1, PLCB2, PLCB3).
  PLCB4 group is linked to ITPR1/ITPR2 via D-myo-Inositol 1,4,5-trisphosphate.
  PLCB4 group is linked to PRKCA/PRKCB/PRKCG via Diacylglycerol.
  140896817 [TRAV] activates PLCG1/PLCG2/140906297 [PLCG1].
  140896791 [IGH] activates PLCG1/PLCG2/140906297 [PLCG1].
  PLCE1 is linked to ITPR1/ITPR2 via D-myo-Inositol 1,4,5-trisphosphate.
  PLCE1 is linked to PRKCA/PRKCB/PRKCG via Diacylglycerol.
  PLCE1 is linked to 3',5'-Cyclic AMP (relation type not given).
  PLCZ1 is linked to ITPR1/ITPR2 via D-myo-Inositol 1,4,5-trisphosphate.
  PLCZ1 is linked to PRKCA/PRKCB/PRKCG via Diacylglycerol.
  CASQ1/CASQ2 binds the complex of TRDN + ASPH + RYR1/RYR2/RYR3.
  PTK2B is linked to Calcium cation (relation type not given).
  CD38 is linked to RYR1/RYR2/RYR3 via Cyclic ADP-ribose.
  CD38 is linked to ATP and NADH (relation type not given).
  CD38 is linked to TPCN1/TPCN2 via Nicotinic acid adenine dinucleotide phosphate.
  TPCN1/TPCN2 is linked to Calcium cation (relation type not given).
  SPHK1/SPHK2 is linked to Sphingosine 1-phosphate (relation type not given).
  1-Phosphatidyl-1D-myo-inositol 3,5-bisphosphate is linked to TPCN1/TPCN2 and MCOLN2/140900630 [MCOLN1] (relation type not given).
  MCOLN2/140900630 [MCOLN1] is linked to Calcium cation (relation type not given).
  ITPKB/ITPKA is linked to Calcium cation (relation type not given).

Genes
  ASPH (140906671): aspartate beta-hydroxylase [K00476; EC 1.14.11.16]
  PHKG1 (140899504): phosphorylase kinase gamma subunit [K00871; EC 2.7.11.19]
  PHKG2 (140913676): phosphorylase kinase gamma subunit [K00871; EC 2.7.11.19]
  MYLK (140895451): myosin-light-chain kinase [K00907; EC 2.7.11.18]
  MYLK3 (140896543): myosin-light-chain kinase [K00907; EC 2.7.11.18]
  MYLK2 (140896695): myosin-light-chain kinase [K00907; EC 2.7.11.18]
  140903986: myosin-light-chain kinase [K00907; EC 2.7.11.18]
  ITPKB (140909429): 1D-myo-inositol-triphosphate 3-kinase [K00911; EC 2.7.1.127]
  ITPKA (140913047): 1D-myo-inositol-triphosphate 3-kinase [K00911; EC 2.7.1.127]
  PLCG1 (140897291): phosphatidylinositol phospholipase C, gamma-1 [K01116; EC 3.1.4.11]
  140906297: phosphatidylinositol phospholipase C, gamma-1 [K01116; EC 3.1.4.11]
  CD38 (140910019): ADP-ribosyl cyclase 1 [K01242; EC 3.2.2.6, 2.4.99.20]
  CALML4 (140895127): calmodulin [K02183]
  CALML6 (140900102): calmodulin [K02183]
  CALM3 (140901896): calmodulin [K02183]
  140907006: calmodulin [K02183]
  CALM2 (140909570): calmodulin [K02183]
  CALM1 (140913298): calmodulin [K02183]
  140914283: calmodulin [K02183]
  NGF (140901174): nerve growth factor, beta [K02582]
  PRKCA (140898017): classical protein kinase C alpha type [K02677; EC 2.7.11.13]
  NTRK1 (140902893): neurotrophic tyrosine kinase receptor type 1 [K03176; EC 2.7.10.1]
  F2R (140911350): coagulation factor II (thrombin) receptor [K03914]
  BDKRB2 (140913348): bradykinin receptor B2 [K03916]
  CHRM1 (140914321): muscarinic acetylcholine receptor M1 [K04129]
  CHRM2 (140906315): muscarinic acetylcholine receptor M2 [K04130]
  CHRM3 (140908298): muscarinic acetylcholine receptor M3 [K04131]
  CHRM5 (140913873): muscarinic acetylcholine receptor M5 [K04133]
  ADRA1A (140903552): adrenergic receptor alpha-1A [K04135]
  ADRA1B (140916509): adrenergic receptor alpha-1B [K04136]
  ADRA1D (140910867): adrenergic receptor alpha-1D [K04137]
  ADRB1 (140915023): adrenergic receptor beta-1 [K04141]
  ADRB2 (140915701): adrenergic receptor beta-2 [K04142]
  DRD1 (140915681): dopamine receptor D1 [K04144]
  HRH1 (140915279): histamine receptor H1 [K04149]
  140910041: histamine receptor H2 [K04150]
  HRH2 (140916466): histamine receptor H2 [K04150]
  HTR2A (140911368): 5-hydroxytryptamine receptor 2 [K04157]
  HTR2C (140916778): 5-hydroxytryptamine receptor 2 [K04157]
  HTR2B (140917071): 5-hydroxytryptamine receptor 2 [K04157]
  HTR5A (140907796): 5-hydroxytryptamine receptor 5 [K04161]
  HTR6 (140900159): 5-hydroxytryptamine receptor 6 [K04162]
  140910883: 5-hydroxytryptamine receptor 7 [K04163]
  HTR7 (140914885): 5-hydroxytryptamine receptor 7 [K04163]
  AGTR1 (140916886): angiotensin II receptor type 1 [K04166]
  GRPR (140905194): gastrin-releasing peptide receptor [K04169]
  CXCR4 (140895515): C-X-C chemokine receptor type 4 [K04189]
  CCKAR (140910015): cholecystokinin A receptor [K04194]
  EDNRA (140910441): endothelin receptor type A [K04197]
  NTSR1 (140896937): neurotensin receptor 1 [K04211]
  140915399: neurotensin receptor 1 [K04211]
  140903620: tachykinin receptor 1 [K04222]
  AVPR1A (140905162): arginine vasopressin receptor 1A [K04226]
  AVPR1B (140901320): arginine vasopressin receptor 1B [K04227]
  OXTR (140914112): oxytocin receptor [K04229]
  PTGER1 (140900907): prostaglandin E receptor 1 [K04258]
  PTGER3 (140916167): prostaglandin E receptor 3 [K04260]
  PTGFR (140916578): prostaglandin F receptor [K04262]
  TBXA2R (140903291): thromboxane A2 receptor [K04264]
  ADORA2A (140898656): adenosine receptor A2a [K04266]
  ADORA2B (140899799): adenosine receptor A2b [K04267]
  PTAFR (140900463): platelet-activating factor receptor [K04279]
  140896409: thyrotropin-releasing hormone receptor [K04282]
  TRHR (140905857): thyrotropin-releasing hormone receptor [K04282]
  LTB4R2 (140897079): leukotriene B4 receptor 2 [K04297]
  CYSLTR1 (140917666): cysteinyl leukotriene receptor 1 [K04322]
  140902938: cysteinyl leukotriene receptor 2 [K04323]
  CYSLTR2 (140909923): cysteinyl leukotriene receptor 2 [K04323]
  CACNA1A (140901051): voltage-dependent calcium channel P/Q type alpha-1A [K04344]
  140900691: cAMP-dependent protein kinase catalytic subunit alpha-like [K04345; EC 2.7.11.11]
  140900709: cAMP-dependent protein kinase catalytic subunit alpha [K04345; EC 2.7.11.11]
  PPP3CC (140903677): serine/threonine-protein phosphatase 2B catalytic subunit [K04348; EC 3.1.3.16]
  PPP3CA (140910266): serine/threonine-protein phosphatase 2B catalytic subunit [K04348; EC 3.1.3.16]
  PPP3CB (140914597): serine/threonine-protein phosphatase 2B catalytic subunit [K04348; EC 3.1.3.16]
  EGF (140910308): epidermal growth factor [K04357]
  FGF7 (140894965): fibroblast growth factor [K04358]
  FGF22 (140903143): fibroblast growth factor [K04358]
  FGF17 (140903448): fibroblast growth factor [K04358]
  FGF6 (140905937): fibroblast growth factor [K04358]
  FGF9 (140909834): fibroblast growth factor [K04358]
  FGF20 (140909994): fibroblast growth factor [K04358]
  FGF5 (140910165): fibroblast growth factor [K04358]
  FGF10 (140911254): fibroblast growth factor [K04358]
  FGF3 (140913601): fibroblast growth factor [K04358]
  FGF4 (140913848): fibroblast growth factor [K04358]
  FGF8 (140915398): fibroblast growth factor [K04358]
  FGF18 (140916521): fibroblast growth factor [K04358]
  FGF16 (140916951): fibroblast growth factor [K04358]
  PDGFA (140918217): platelet-derived growth factor subunit A [K04359]
  NTRK2 (140911623): neurotrophic tyrosine kinase receptor type 2 [K04360; EC 2.7.10.1]
  EGFR (140907268): epidermal growth factor receptor [K04361; EC 2.7.10.1]
  FGFR1 (140903655): fibroblast growth factor receptor 1 [K04362; EC 2.7.10.1]
  PDGFRA (140910620): platelet-derived growth factor receptor alpha [K04363; EC 2.7.10.1]
  NFATC1 (140906902): nuclear factor of activated T-cells, cytoplasmic 1 [K04446]
  CAMK2B (140903701): calcium/calmodulin-dependent protein kinase (CaM kinase) II [K04515; EC 2.7.11.17]
  CAMK2D (140910318): calcium/calmodulin-dependent protein kinase (CaM kinase) II [K04515; EC 2.7.11.17]
  CAMK2G (140914610): calcium/calmodulin-dependent protein kinase (CaM kinase) II [K04515; EC 2.7.11.17]
  CAMK2A (140915558): calcium/calmodulin-dependent protein kinase (CaM kinase) II [K04515; EC 2.7.11.17]
  GRM5 (140908843): metabotropic glutamate receptor 5 [K04604]
  GNAS (140896985): guanine nucleotide-binding protein G(s) subunit alpha [K04632]
  GNAL (140906845): guanine nucleotide-binding protein G(olf) subunit alpha [K04633]
  140911645: guanine nucleotide-binding protein G(q) subunit alpha [K04634]
  GNA11 (140903378): guanine nucleotide-binding protein subunit alpha-11 [K04635]
  SPHK1 (140897832): sphingosine kinase [K04718; EC 2.7.1.91]
  SPHK2 (140902200): sphingosine kinase [K04718; EC 2.7.1.91]
  CHRFAM7A (140894887): nicotinic acetylcholine receptor alpha-7 [K04809]
  140911863: nicotinic acetylcholine receptor alpha-7 [K04809]
  CACNA1B (140899085): voltage-dependent calcium channel N type alpha-1B [K04849]
  CACNA1C (140901398): voltage-dependent calcium channel L type alpha-1C [K04850]
  CACNA1D (140914222): voltage-dependent calcium channel L type alpha-1D [K04851]
  CACNA1E (140915930): voltage-dependent calcium channel R type alpha-1E [K04852]
  140901891: voltage-dependent calcium channel L type alpha-1F [K04853]
  CACNA1G (140897646): voltage-dependent calcium channel T type alpha-1G [K04854]
  CACNA1H (140918099): voltage-dependent calcium channel T type alpha-1H [K04855]
  CACNA1I (140904466): voltage-dependent calcium channel T type alpha-1I [K04856]
  CACNA1S (140901395): voltage-dependent calcium channel L type alpha-1S [K04857]
  ITPR1 (140914101): inositol 1,4,5-triphosphate receptor type 1 [K04958]
  ITPR2 (140900375): inositol 1,4,5-triphosphate receptor type 2 [K04959]
  RYR1 (140902370): ryanodine receptor 1 [K04961]
  RYR2 (140909276): ryanodine receptor 2 [K04962]
  RYR3 (140913105): ryanodine receptor 3 [K04963]
  140900630: mucolipin 1 [K04992]
  MCOLN2 (140916124): mucolipin 2 [K04993]
  ERBB2 (140903823): receptor tyrosine-protein kinase erbB-2 [K05083; EC 2.7.10.1]
  ERBB3 (140900788): receptor tyrosine-protein kinase erbB-3 [K05084; EC 2.7.10.1]
  ERBB4 (140895870): receptor tyrosine-protein kinase erbB-4 [K05085; EC 2.7.10.1]
  PDGFRB (140915562): platelet-derived growth factor receptor beta [K05089; EC 2.7.10.1]
  FGFR2 (140914983): fibroblast growth factor receptor 2 [K05093; EC 2.7.10.1]
  FGFR3 (140910824): fibroblast growth factor receptor 3 [K05094; EC 2.7.10.1]
  FGFR4 (140915482): fibroblast growth factor receptor 4 [K05095; EC 2.7.10.1]
  FLT1 (140910245): FMS-like tyrosine kinase 1 [K05096; EC 2.7.10.1]
  140917713: FMS-like tyrosine kinase 1 [K05096; EC 2.7.10.1]
  FLT4 (140915567): FMS-like tyrosine kinase 4 [K05097; EC 2.7.10.1]
  KDR (140910618): kinase insert domain protein receptor [K05098; EC 2.7.10.1]
  MET (140905240): proto-oncogene tyrosine-protein kinase Met [K05099; EC 2.7.10.1]
  MST1R (140914560): macrophage-stimulating 1 receptor [K05100; EC 2.7.10.1]
  NTRK3 (140895046): neurotrophic tyrosine kinase, receptor type 3 [K05101; EC 2.7.10.1]
  RET (140914717): proto-oncogene tyrosine-protein kinase Ret [K05126; EC 2.7.10.1]
  GRIN1 (140899428): glutamate receptor ionotropic, NMDA 1 [K05208]
  GRIN2A (140918344): glutamate receptor ionotropic, NMDA 2A [K05209]
  GRIN2C (140897746): glutamate receptor ionotropic, NMDA 2C [K05211]
  GRIN2D (140902181): glutamate receptor ionotropic, NMDA 2D [K05212]
  GRIN3A (140911814): glutamate receptor ionotropic, NMDA 3A [K05213]
  GRIN3B (140903358): glutamate receptor ionotropic, NMDA 3B [K05214]
  P2RX2 (140898862): P2X purinoceptor 2 [K05216]
  P2RX3 (140912429): P2X purinoceptor 3 [K05217]
  P2RX4 (140898582): P2X purinoceptor 4 [K05218]
  P2RX5 (140899731): P2X purinoceptor 5 [K05219]
  P2RX7 (140898581): P2X purinoceptor 7 [K05220]
  VEGFA (140909365): vascular endothelial growth factor A [K05448]
  VEGFB (140914294): vascular endothelial growth factor A [K05448]
  VEGFD (140905185): vascular endothelial growth factor C/D [K05449]
  VEGFC (140910541): vascular endothelial growth factor C/D [K05449]
  PDGFD (140909356): platelet derived growth factor C/D [K05450]
  PDGFC (140910479): platelet derived growth factor C/D [K05450]
  GDNF (140911221): glial cell derived neurotrophic factor [K05452]
  HGF (140905385): hepatocyte growth factor [K05460]
  140903520: dopamine receptor D5 [K05840]
  DRD5 (140910022): dopamine receptor D5 [K05840]
  SLC8A2 (140902057): solute carrier family 8 (sodium/calcium exchanger) [K05849]
  SLC8A1 (140909816): solute carrier family 8 (sodium/calcium exchanger) [K05849]
  SLC8A3 (140912977): solute carrier family 8 (sodium/calcium exchanger) [K05849]
  140914293: solute carrier family 8 (sodium/calcium exchanger) [K05849]
  ATP2B4 (140901374): P-type Ca2+ transporter type 2B [K05850; EC 7.2.2.10]
  ATP2B1 (140905041): P-type Ca2+ transporter type 2B [K05850; EC 7.2.2.10]
  ATP2B2 (140914462): P-type Ca2+ transporter type 2B [K05850; EC 7.2.2.10]
  140916449: P-type Ca2+ transporter type 2B [K05850; EC 7.2.2.10]
  PLN (140908970): phospholamban [K05852]
  ATP2A2 (140898992): P-type Ca2+ transporter type 2A [K05853; EC 7.2.2.10]
  ATP2A3 (140899767): P-type Ca2+ transporter type 2A [K05853; EC 7.2.2.10]
  ATP2A1 (140912235): P-type Ca2+ transporter type 2A [K05853; EC 7.2.2.10]
  PLCD4 (140895384): phosphatidylinositol phospholipase C, delta [K05857; EC 3.1.4.11]
  PLCD3 (140904044): phosphatidylinositol phospholipase C, delta [K05857; EC 3.1.4.11]
  PLCD1 (140907837): phosphatidylinositol phospholipase C, delta [K05857; EC 3.1.4.11]
  PLCB4 (140909702): phosphatidylinositol phospholipase C, beta [K05858; EC 3.1.4.11]
  PLCB1 (140909704): phosphatidylinositol phospholipase C, beta [K05858; EC 3.1.4.11]
  PLCB2 (140913090): phosphatidylinositol phospholipase C, beta [K05858; EC 3.1.4.11]
  PLCB3 (140914291): phosphatidylinositol phospholipase C, beta [K05858; EC 3.1.4.11]
  PLCG2 (140896362): phosphatidylinositol phospholipase C, gamma-2 [K05859; EC 3.1.4.11]
  PLCE1 (140914892): phosphatidylinositol phospholipase C, epsilon [K05860; EC 3.1.4.11]
  PLCZ1 (140900955): phosphatidylinositol phospholipase C, zeta [K05861; EC 3.1.4.11]
  VDAC1 (140915623): voltage-dependent anion channel protein 1 [K05862]
  SLC25A31 (140909959): solute carrier family 25 (mitochondrial adenine nucleotide translocator), member 4/5/6/31 [K05863]
  SLC25A4 (140910567): solute carrier family 25 (mitochondrial adenine nucleotide translocator), member 4/5/6/31 [K05863]
  SLC25A6 (140914915): solute carrier family 25 (mitochondrial adenine nucleotide translocator), member 4/5/6/31 [K05863]
  SLC25A5 (140917791): solute carrier family 25 (mitochondrial adenine nucleotide translocator), member 4/5/6/31 [K05863]
  140903299: calcium/calmodulin-dependent protein kinase IV [K05869; EC 2.7.11.17]
  CAMK4 (140911497): calcium/calmodulin-dependent protein kinase IV [K05869; EC 2.7.11.17]
  PTK2B (140908449): focal adhesion kinase 2 [K05871; EC 2.7.10.2]
  PPP3R1 (140909651): serine/threonine-protein phosphatase 2B regulatory subunit [K06268]
  140896791: immunoglobulin heavy chain [K06856]
  PHKB (140896250): phosphorylase kinase alpha/beta subunit [K07190]
  PHKA2 (140915928): phosphorylase kinase alpha/beta subunit [K07190]
  PHKA1 (140917529): phosphorylase kinase alpha/beta subunit [K07190]
  ADCY1 (140907253): adenylate cyclase 1 [K08041; EC 4.6.1.1]
  ADCY2 (140907131): adenylate cyclase 2 [K08042; EC 4.6.1.1]
  ADCY3 (140908457): adenylate cyclase 3 [K08043; EC 4.6.1.1]
  ADCY4 (140896648): adenylate cyclase 4 [K08044; EC 4.6.1.1]
  ADCY7 (140896225): adenylate cyclase 7 [K08047; EC 4.6.1.1]
  ADCY8 (140906353): adenylate cyclase 8 [K08048; EC 4.6.1.1]
  ADCY9 (140918424): adenylate cyclase 9 [K08049; EC 4.6.1.1]
  CAMK1G (140901319): calcium/calmodulin-dependent protein kinase I [K08794; EC 2.7.11.17]
  CAMK1D (140905424): calcium/calmodulin-dependent protein kinase I [K08794; EC 2.7.11.17]
  CAMK1 (140914001): calcium/calmodulin-dependent protein kinase I [K08794; EC 2.7.11.17]
  PPIF (140914707): peptidyl-prolyl isomerase F (cyclophilin D) [K09565; EC 5.2.1.8]
  140896817: T cell receptor alpha chain V region [K10784]
  TNNC2 (140897319): troponin C, skeletal muscle [K12042]
  NOS1 (140898502): nitric-oxide synthase, brain [K13240; EC 1.14.13.39]
  NOS2 (140899471): nitric-oxide synthase, inducible [K13241; EC 1.14.13.39]
  NOS3 (140907909): nitric-oxide synthase, endothelial [K13242; EC 1.14.13.39]
  PDE1A (140895706): calcium/calmodulin-dependent 3',5'-cyclic nucleotide phosphodiesterase [K13755; EC 3.1.4.17]
  PDE1B (140900821): calcium/calmodulin-dependent 3',5'-cyclic nucleotide phosphodiesterase [K13755; EC 3.1.4.17]
  PDE1C (140907320): calcium/calmodulin-dependent 3',5'-cyclic nucleotide phosphodiesterase [K13755; EC 3.1.4.17]
  TPCN2 (140912797): two pore calcium channel protein 2 [K14077]
  VDAC2 (140914696): voltage-dependent anion channel protein 2 [K15040]
  140898831: calcium release-activated calcium channel protein 1 [K16056]
  ORAI2 (140899597): calcium release-activated calcium channel protein 2 [K16057]
  ORAI3 (140912320): calcium release-activated calcium channel protein 2 [K16057]
  STIM1 (140907335): stromal interaction molecule 1 [K16059]
  TPCN1 (140898518): two pore calcium channel protein 1 [K16896]
  NFATC2 (140897088): nuclear factor of activated T-cells, cytoplasmic 2 [K17332]
  NFATC3 (140896196): nuclear factor of activated T-cells, cytoplasmic 3 [K17333]
  NFATC4 (140896645): nuclear factor of activated T-cells, cytoplasmic 4 [K17334]
  PDGFB (140904254): platelet-derived growth factor subunit B [K17386]
  STIM2 (140910693): stromal interaction molecule 2 [K18196]
  FGF1 (140915659): fibroblast growth factor 1 [K18496]
  FGF2 (140910362): fibroblast growth factor 2 [K18497]
  PRKCB (140918052): classical protein kinase C beta type [K19662; EC 2.7.11.13]
  PRKCG (140902188): classical protein kinase C gamma type [K19663; EC 2.7.11.13]
  FGF23 (140905945): fibroblast growth factor 23 [K22428]
  FGF19 (140913847): fibroblast growth factor 19 [K22603]
  SLN (140901380): sarcolipin [K22642]
  MST1 (140915173): hepatocyte growth factor-like protein [K23441]
  CASQ2 (140905527): calsequestrin 2 [K23445]
  TRDN (140908987): triadin [K23449]
  TRDN (140908988): triadin [K23449]
  CASQ1 (140902473): calsequestrin 1 [K23468]
